Complex: Predicted complex TRS120-TRS20-TRS31-TRS85
Organism: Saccharomyces cerevisiae S288C
Complex Portal accession: CPX-27803

Components:
- TRS20 (Trafficking protein particle complex subunit 20, UniProt P38334)
- TRS85 (Trafficking protein particle complex III-specific subunit 85, UniProt P46944)
- TRS31 (Trafficking protein particle complex subunit 31, UniProt Q03337)
- TRS120 (Trafficking protein particle complex II-specific subunit 120, UniProt Q04183)

Evidence: machine learning method evidence used in automatic assertion (ECO:0008004)